Protoporphyrin-IX biosynthesis in Planobispora longispora

Class: Porphyrin-containing compound metabolism. Proteins placed by automatic annotation (unreviewed entries).

Sub-pathway: 5-aminolevulinate from L-glutamyl-tRNA(Glu)
Step 1 of 2: glutamyl-tRNA reductase (EC 1.2.1.70). Genes: hemA (Plo01_27410, A0A8J3RIF1)
  (S)-4-amino-5-oxopentanoate + tRNA(Glu) + NADP(+) = L-glutamyl-tRNA(Glu) + NADPH + H(+) [RHEA:12344]
Step 2 of 2: glutamate-1-semialdehyde 2,1-aminomutase (EC 5.4.3.8). Genes: hemL_1 (Plo01_27360, A0A8J3W500)
  (S)-4-amino-5-oxopentanoate = 5-aminolevulinate [RHEA:14265]

Sub-pathway: coproporphyrinogen-III from 5-aminolevulinate
Step 1 of 4: porphobilinogen synthase (EC 4.2.1.24). Genes: hemB (Plo01_27380, A0A8J3W4D1)
  2 5-aminolevulinate = porphobilinogen + 2 H2O + H(+) [RHEA:24064]
Step 4 of 4: uroporphyrinogen decarboxylase (EC 4.1.1.37). Genes: hemE (Plo01_30840, A0A8J3W5K2)
  uroporphyrinogen III + 4 H(+) = coproporphyrinogen III + 4 CO2 [RHEA:19865]
